# Cell wall organisation > cell wall hydroxycinnamic acids > hydroxycinnamaldehyde dehydrogenase

Organism: Oryza sativa Kitaake
Source: MapMan bin assignment (PLAZA 5.0)

Genes assigned to this bin (3):
- OsKitaake01g227200
- OsKitaake01g227300
- OsKitaake06g202100

Identifier: 21.5.1
Parent bin: Cell wall organisation > cell wall hydroxycinnamic acids
